Ribosome biogenesis in eukaryotes - Carassius gibelio (silver crucian carp) (part 12 of 25)
KEGG pathway cgib03008
Organism: Carassius gibelio (silver crucian carp) (Eukaryotes > Animals > Fishes > Cypriniformes)
Derived from the reference map by orthology, which does not show that the pathway is active here.

## Genes
  127996831: 5S ribosomal RNA [K01981]
  127996832: 5S ribosomal RNA [K01981]
  127996833: 5S ribosomal RNA [K01981]
  127996835: 5S ribosomal RNA [K01981]
  127996836: 5S ribosomal RNA [K01981]
  127996837: 5S ribosomal RNA [K01981]
  127996838: 5S ribosomal RNA [K01981]
  127996839: 5S ribosomal RNA [K01981]
  127996840: 5S ribosomal RNA [K01981]
  127996841: 5S ribosomal RNA [K01981]
  127996842: 5S ribosomal RNA [K01981]
  127996843: 5S ribosomal RNA [K01981]
  127996844: 5S ribosomal RNA [K01981]
  127996845: 5S ribosomal RNA [K01981]
  127996846: 5S ribosomal RNA [K01981]
  127996847: 5S ribosomal RNA [K01981]
  127996848: 5S ribosomal RNA [K01981]
  127996849: 5S ribosomal RNA [K01981]
  127996851: 5S ribosomal RNA [K01981]
  127996852: 5S ribosomal RNA [K01981]
  127996853: 5S ribosomal RNA [K01981]
  127996854: 5S ribosomal RNA [K01981]
  127996855: 5S ribosomal RNA [K01981]
  127996856: 5S ribosomal RNA [K01981]
  127996857: 5S ribosomal RNA [K01981]
  127996858: 5S ribosomal RNA [K01981]
  127996859: 5S ribosomal RNA [K01981]
  127996860: 5S ribosomal RNA [K01981]
  127996861: 5S ribosomal RNA [K01981]
  127996862: 5S ribosomal RNA [K01981]
  127996863: 5S ribosomal RNA [K01981]
  127996864: 5S ribosomal RNA [K01981]
  127996865: 5S ribosomal RNA [K01981]
  127996867: 5S ribosomal RNA [K01981]
  127996868: 5S ribosomal RNA [K01981]
  127996869: 5S ribosomal RNA [K01981]
  127996870: 5S ribosomal RNA [K01981]
  127996871: 5S ribosomal RNA [K01981]
  127996872: 5S ribosomal RNA [K01981]
  127996873: 5S ribosomal RNA [K01981]
  127996874: 5S ribosomal RNA [K01981]
  127996875: 5S ribosomal RNA [K01981]
  127996876: 5S ribosomal RNA [K01981]
  127996877: 5S ribosomal RNA [K01981]
  127996878: 5S ribosomal RNA [K01981]
  127996879: 5S ribosomal RNA [K01981]
  127996880: 5S ribosomal RNA [K01981]
  127996881: 5S ribosomal RNA [K01981]
  127996882: 5S ribosomal RNA [K01981]
  127996883: 5S ribosomal RNA [K01981]
  127996884: 5S ribosomal RNA [K01981]
  127996885: 5S ribosomal RNA [K01981]
  127996886: 5S ribosomal RNA [K01981]
  127996887: 5S ribosomal RNA [K01981]
  127996888: 5S ribosomal RNA [K01981]
  127996889: 5S ribosomal RNA [K01981]
  127996890: 5S ribosomal RNA [K01981]
  127996891: 5S ribosomal RNA [K01981]
  127996892: 5S ribosomal RNA [K01981]
  127996893: 5S ribosomal RNA [K01981]
  127996894: 5S ribosomal RNA [K01981]
  127996895: 5S ribosomal RNA [K01981]
  127996896: 5S ribosomal RNA [K01981]
  127996897: 5S ribosomal RNA [K01981]
  127996898: 5S ribosomal RNA [K01981]
  127996899: 5S ribosomal RNA [K01981]
  127996900: 5S ribosomal RNA [K01981]
  127996901: 5S ribosomal RNA [K01981]
  127996902: 5S ribosomal RNA [K01981]
  127996903: 5S ribosomal RNA [K01981]
  127996904: 5S ribosomal RNA [K01981]
  127996905: 5S ribosomal RNA [K01981]
  127996906: 5S ribosomal RNA [K01981]
  127996907: 5S ribosomal RNA [K01981]
  127996908: 5S ribosomal RNA [K01981]
  127996909: 5S ribosomal RNA [K01981]
  127996910: 5S ribosomal RNA [K01981]
  127996911: 5S ribosomal RNA [K01981]
  127996912: 5S ribosomal RNA [K01981]
  127996913: 5S ribosomal RNA [K01981]
  127996914: 5S ribosomal RNA [K01981]
  127996915: 5S ribosomal RNA [K01981]
  127996916: 5S ribosomal RNA [K01981]
  127996917: 5S ribosomal RNA [K01981]
  127996918: 5S ribosomal RNA [K01981]
  127996919: 5S ribosomal RNA [K01981]
  127996920: 5S ribosomal RNA [K01981]
  127996921: 5S ribosomal RNA [K01981]
  127996922: 5S ribosomal RNA [K01981]
  127996923: 5S ribosomal RNA [K01981]
  127996924: 5S ribosomal RNA [K01981]
  127996925: 5S ribosomal RNA [K01981]
  127996926: 5S ribosomal RNA [K01981]
  127996927: 5S ribosomal RNA [K01981]
  127996928: 5S ribosomal RNA [K01981]
  127996929: 5S ribosomal RNA [K01981]
  127996930: 5S ribosomal RNA [K01981]
  127996931: 5S ribosomal RNA [K01981]
  127996932: 5S ribosomal RNA [K01981]
  127996933: 5S ribosomal RNA [K01981]
  127996934: 5S ribosomal RNA [K01981]
  127996935: 5S ribosomal RNA [K01981]
  127996936: 5S ribosomal RNA [K01981]
  127996937: 5S ribosomal RNA [K01981]
  127996938: 5S ribosomal RNA [K01981]
  127996939: 5S ribosomal RNA [K01981]
  127996940: 5S ribosomal RNA [K01981]
  127996941: 5S ribosomal RNA [K01981]
  127996942: 5S ribosomal RNA [K01981]
  127996943: 5S ribosomal RNA [K01981]
  127996944: 5S ribosomal RNA [K01981]
  127996945: 5S ribosomal RNA [K01981]
  127996946: 5S ribosomal RNA [K01981]
  127996947: 5S ribosomal RNA [K01981]
  127996948: 5S ribosomal RNA [K01981]
  127996949: 5S ribosomal RNA [K01981]
  127996950: 5S ribosomal RNA [K01981]
  127996951: 5S ribosomal RNA [K01981]
  127996952: 5S ribosomal RNA [K01981]
  127996953: 5S ribosomal RNA [K01981]
  127996954: 5S ribosomal RNA [K01981]
  127996955: 5S ribosomal RNA [K01981]
  127996956: 5S ribosomal RNA [K01981]
  127996957: 5S ribosomal RNA [K01981]
  127996958: 5S ribosomal RNA [K01981]
  127996959: 5S ribosomal RNA [K01981]
  127996960: 5S ribosomal RNA [K01981]
  127996961: 5S ribosomal RNA [K01981]
  127996962: 5S ribosomal RNA [K01981]
  127996963: 5S ribosomal RNA [K01981]
  127996964: 5S ribosomal RNA [K01981]
  127996965: 5S ribosomal RNA [K01981]
  127996966: 5S ribosomal RNA [K01981]
  127996967: 5S ribosomal RNA [K01981]
  127996968: 5S ribosomal RNA [K01981]
  127996969: 5S ribosomal RNA [K01981]
  127996970: 5S ribosomal RNA [K01981]
  127996971: 5S ribosomal RNA [K01981]
  127996974: 5S ribosomal RNA [K01981]
  127996975: 5S ribosomal RNA [K01981]
  127996976: 5S ribosomal RNA [K01981]
  127996977: 5S ribosomal RNA [K01981]
  127996978: 5S ribosomal RNA [K01981]
  127996979: 5S ribosomal RNA [K01981]
  127996980: 5S ribosomal RNA [K01981]
  127996981: 5S ribosomal RNA [K01981]
  127996982: 5S ribosomal RNA [K01981]
  127996983: 5S ribosomal RNA [K01981]
  127996984: 5S ribosomal RNA [K01981]
  127996985: 5S ribosomal RNA [K01981]
  127996986: 5S ribosomal RNA [K01981]
  127996987: 5S ribosomal RNA [K01981]
  127996988: 5S ribosomal RNA [K01981]
  127996989: 5S ribosomal RNA [K01981]
  127996990: 5S ribosomal RNA [K01981]
  127996991: 5S ribosomal RNA [K01981]
  127996992: 5S ribosomal RNA [K01981]
  127996993: 5S ribosomal RNA [K01981]
  127996994: 5S ribosomal RNA [K01981]
  127996995: 5S ribosomal RNA [K01981]
  127996996: 5S ribosomal RNA [K01981]
  127996997: 5S ribosomal RNA [K01981]
  127996998: 5S ribosomal RNA [K01981]
  127996999: 5S ribosomal RNA [K01981]
  127997000: 5S ribosomal RNA [K01981]
  127997001: 5S ribosomal RNA [K01981]
  127997002: 5S ribosomal RNA [K01981]
  127997003: 5S ribosomal RNA [K01981]
  127997004: 5S ribosomal RNA [K01981]
  127997005: 5S ribosomal RNA [K01981]
  127997006: 5S ribosomal RNA [K01981]
  127997007: 5S ribosomal RNA [K01981]
  127997008: 5S ribosomal RNA [K01981]
  127997010: 5S ribosomal RNA [K01981]
  127997011: 5S ribosomal RNA [K01981]
  127997012: 5S ribosomal RNA [K01981]
  127997013: 5S ribosomal RNA [K01981]
  127997014: 5S ribosomal RNA [K01981]
  127997015: 5S ribosomal RNA [K01981]
  127997016: 5S ribosomal RNA [K01981]
  127997017: 5S ribosomal RNA [K01981]
  127997018: 5S ribosomal RNA [K01981]
  127997019: 5S ribosomal RNA [K01981]
  127997020: 5S ribosomal RNA [K01981]
  127997021: 5S ribosomal RNA [K01981]
  127997022: 5S ribosomal RNA [K01981]
  127997023: 5S ribosomal RNA [K01981]
  127997024: 5S ribosomal RNA [K01981]
  127997025: 5S ribosomal RNA [K01981]
  127997026: 5S ribosomal RNA [K01981]
  127997027: 5S ribosomal RNA [K01981]
  127997028: 5S ribosomal RNA [K01981]
  127997029: 5S ribosomal RNA [K01981]
  127997030: 5S ribosomal RNA [K01981]
  127997031: 5S ribosomal RNA [K01981]
  127997032: 5S ribosomal RNA [K01981]
  127997033: 5S ribosomal RNA [K01981]
  127997034: 5S ribosomal RNA [K01981]
  127997036: 5S ribosomal RNA [K01981]
  127997037: 5S ribosomal RNA [K01981]
  127997038: 5S ribosomal RNA [K01981]
  127997039: 5S ribosomal RNA [K01981]
  127997040: 5S ribosomal RNA [K01981]
  127997041: 5S ribosomal RNA [K01981]
  127997042: 5S ribosomal RNA [K01981]
  127997043: 5S ribosomal RNA [K01981]
  127997044: 5S ribosomal RNA [K01981]
  127997045: 5S ribosomal RNA [K01981]
  127997046: 5S ribosomal RNA [K01981]
  127997047: 5S ribosomal RNA [K01981]
  127997048: 5S ribosomal RNA [K01981]
  127997049: 5S ribosomal RNA [K01981]
  127997050: 5S ribosomal RNA [K01981]
  127997052: 5S ribosomal RNA [K01981]
  127997053: 5S ribosomal RNA [K01981]
  127997054: 5S ribosomal RNA [K01981]
  127997055: 5S ribosomal RNA [K01981]
  127997056: 5S ribosomal RNA [K01981]
  127997057: 5S ribosomal RNA [K01981]
  127997058: 5S ribosomal RNA [K01981]
  127997059: 5S ribosomal RNA [K01981]
  127997060: 5S ribosomal RNA [K01981]
  127997061: 5S ribosomal RNA [K01981]
  127997062: 5S ribosomal RNA [K01981]
  127997063: 5S ribosomal RNA [K01981]
  127997064: 5S ribosomal RNA [K01981]
  127997065: 5S ribosomal RNA [K01981]
  127997066: 5S ribosomal RNA [K01981]
  127997067: 5S ribosomal RNA [K01981]
  127997068: 5S ribosomal RNA [K01981]
  127997069: 5S ribosomal RNA [K01981]
  127997070: 5S ribosomal RNA [K01981]
  127997071: 5S ribosomal RNA [K01981]
  127997072: 5S ribosomal RNA [K01981]
  127997073: 5S ribosomal RNA [K01981]
  127997074: 5S ribosomal RNA [K01981]
  127997075: 5S ribosomal RNA [K01981]
  127997076: 5S ribosomal RNA [K01981]
  127997078: 5S ribosomal RNA [K01981]
  127997079: 5S ribosomal RNA [K01981]
  127997080: 5S ribosomal RNA [K01981]
  127997081: 5S ribosomal RNA [K01981]
  127997082: 5S ribosomal RNA [K01981]
  127997083: 5S ribosomal RNA [K01981]
  127997084: 5S ribosomal RNA [K01981]
  127997085: 5S ribosomal RNA [K01981]
  127997086: 5S ribosomal RNA [K01981]
  127997087: 5S ribosomal RNA [K01981]
  127997088: 5S ribosomal RNA [K01981]
  127997089: 5S ribosomal RNA [K01981]
  127997090: 5S ribosomal RNA [K01981]
  127997091: 5S ribosomal RNA [K01981]
  127997092: 5S ribosomal RNA [K01981]
  127997094: 5S ribosomal RNA [K01981]
  127997095: 5S ribosomal RNA [K01981]
  127997096: 5S ribosomal RNA [K01981]
  127997097: 5S ribosomal RNA [K01981]
  127997098: 5S ribosomal RNA [K01981]
  127997099: 5S ribosomal RNA [K01981]
  127997100: 5S ribosomal RNA [K01981]
  127997101: 5S ribosomal RNA [K01981]
  127997102: 5S ribosomal RNA [K01981]
  127997103: 5S ribosomal RNA [K01981]
  127997104: 5S ribosomal RNA [K01981]
  127997105: 5S ribosomal RNA [K01981]
  127997106: 5S ribosomal RNA [K01981]
  127997107: 5S ribosomal RNA [K01981]
  127997108: 5S ribosomal RNA [K01981]
  127997110: 5S ribosomal RNA [K01981]
  127997111: 5S ribosomal RNA [K01981]
  127997112: 5S ribosomal RNA [K01981]
  127997113: 5S ribosomal RNA [K01981]
  127997114: 5S ribosomal RNA [K01981]
  127997115: 5S ribosomal RNA [K01981]
  127997116: 5S ribosomal RNA [K01981]
  127997117: 5S ribosomal RNA [K01981]
  127997118: 5S ribosomal RNA [K01981]
  127997119: 5S ribosomal RNA [K01981]
  127997120: 5S ribosomal RNA [K01981]
  127997121: 5S ribosomal RNA [K01981]
  127997122: 5S ribosomal RNA [K01981]
  127997123: 5S ribosomal RNA [K01981]
  127997124: 5S ribosomal RNA [K01981]
  127997126: 5S ribosomal RNA [K01981]
  127997127: 5S ribosomal RNA [K01981]
  127997128: 5S ribosomal RNA [K01981]
  127997129: 5S ribosomal RNA [K01981]
  127997130: 5S ribosomal RNA [K01981]
  127997132: 5S ribosomal RNA [K01981]
  127997133: 5S ribosomal RNA [K01981]
  127997134: 5S ribosomal RNA [K01981]
  127997135: 5S ribosomal RNA [K01981]
  127997136: 5S ribosomal RNA [K01981]
  127997137: 5S ribosomal RNA [K01981]
  127997138: 5S ribosomal RNA [K01981]
  127997139: 5S ribosomal RNA [K01981]
  127997140: 5S ribosomal RNA [K01981]
  127997141: 5S ribosomal RNA [K01981]
  127997143: 5S ribosomal RNA [K01981]
  127997144: 5S ribosomal RNA [K01981]
  127997145: 5S ribosomal RNA [K01981]
  127997146: 5S ribosomal RNA [K01981]
  127997147: 5S ribosomal RNA [K01981]
  127997148: 5S ribosomal RNA [K01981]
  127997149: 5S ribosomal RNA [K01981]
  127997150: 5S ribosomal RNA [K01981]
  127997151: 5S ribosomal RNA [K01981]
  127997152: 5S ribosomal RNA [K01981]
  127997153: 5S ribosomal RNA [K01981]
  127997154: 5S ribosomal RNA [K01981]
  127997155: 5S ribosomal RNA [K01981]
  127997156: 5S ribosomal RNA [K01981]
  127997157: 5S ribosomal RNA [K01981]
  127997158: 5S ribosomal RNA [K01981]
  127997159: 5S ribosomal RNA [K01981]
  127997160: 5S ribosomal RNA [K01981]
  127997161: 5S ribosomal RNA [K01981]
  127997162: 5S ribosomal RNA [K01981]
  127997163: 5S ribosomal RNA [K01981]
  127997164: 5S ribosomal RNA [K01981]
  127997165: 5S ribosomal RNA [K01981]
  127997166: 5S ribosomal RNA [K01981]
  127997167: 5S ribosomal RNA [K01981]
  127997168: 5S ribosomal RNA [K01981]
  127997169: 5S ribosomal RNA [K01981]
  127997170: 5S ribosomal RNA [K01981]
  127997171: 5S ribosomal RNA [K01981]
  127997172: 5S ribosomal RNA [K01981]
  127997174: 5S ribosomal RNA [K01981]
  127997175: 5S ribosomal RNA [K01981]
  127997176: 5S ribosomal RNA [K01981]
  127997177: 5S ribosomal RNA [K01981]
  127997178: 5S ribosomal RNA [K01981]
  127997179: 5S ribosomal RNA [K01981]
  127997180: 5S ribosomal RNA [K01981]
  127997181: 5S ribosomal RNA [K01981]
  127997182: 5S ribosomal RNA [K01981]
  127997183: 5S ribosomal RNA [K01981]
  127997184: 5S ribosomal RNA [K01981]
  127997185: 5S ribosomal RNA [K01981]
  127997186: 5S ribosomal RNA [K01981]
  127997187: 5S ribosomal RNA [K01981]
  127997188: 5S ribosomal RNA [K01981]
  127997190: 5S ribosomal RNA [K01981]
  127997191: 5S ribosomal RNA [K01981]
  127997192: 5S ribosomal RNA [K01981]
  127997193: 5S ribosomal RNA [K01981]
  127997194: 5S ribosomal RNA [K01981]
  127997195: 5S ribosomal RNA [K01981]
  127997196: 5S ribosomal RNA [K01981]
  127997197: 5S ribosomal RNA [K01981]
  127997198: 5S ribosomal RNA [K01981]
  127997199: 5S ribosomal RNA [K01981]
  127997200: 5S ribosomal RNA [K01981]
  127997201: 5S ribosomal RNA [K01981]
  127997202: 5S ribosomal RNA [K01981]
  127997203: 5S ribosomal RNA [K01981]
  127997204: 5S ribosomal RNA [K01981]
  127997205: 5S ribosomal RNA [K01981]
  127997206: 5S ribosomal RNA [K01981]
  127997207: 5S ribosomal RNA [K01981]
  127997208: 5S ribosomal RNA [K01981]
  127997209: 5S ribosomal RNA [K01981]
  127997210: 5S ribosomal RNA [K01981]
  127997211: 5S ribosomal RNA [K01981]
  127997212: 5S ribosomal RNA [K01981]
  127997213: 5S ribosomal RNA [K01981]
  127997214: 5S ribosomal RNA [K01981]
  127997216: 5S ribosomal RNA [K01981]
  127997217: 5S ribosomal RNA [K01981]
  127997218: 5S ribosomal RNA [K01981]
  127997219: 5S ribosomal RNA [K01981]
  127997220: 5S ribosomal RNA [K01981]
  127997221: 5S ribosomal RNA [K01981]
  127997222: 5S ribosomal RNA [K01981]
  127997223: 5S ribosomal RNA [K01981]
  127997224: 5S ribosomal RNA [K01981]
  127997225: 5S ribosomal RNA [K01981]
  127997226: 5S ribosomal RNA [K01981]
  127997227: 5S ribosomal RNA [K01981]
  127997228: 5S ribosomal RNA [K01981]
  127997229: 5S ribosomal RNA [K01981]
  127997230: 5S ribosomal RNA [K01981]
  127997231: 5S ribosomal RNA [K01981]
  127997232: 5S ribosomal RNA [K01981]
  127997233: 5S ribosomal RNA [K01981]
  127997234: 5S ribosomal RNA [K01981]
  127997235: 5S ribosomal RNA [K01981]
  127997236: 5S ribosomal RNA [K01981]
  127997237: 5S ribosomal RNA [K01981]
  127997238: 5S ribosomal RNA [K01981]
  127997239: 5S ribosomal RNA [K01981]
  127997240: 5S ribosomal RNA [K01981]
  127997242: 5S ribosomal RNA [K01981]
  127997243: 5S ribosomal RNA [K01981]
  127997244: 5S ribosomal RNA [K01981]
  127997245: 5S ribosomal RNA [K01981]
  127997246: 5S ribosomal RNA [K01981]
  127997247: 5S ribosomal RNA [K01981]
  127997248: 5S ribosomal RNA [K01981]
  127997249: 5S ribosomal RNA [K01981]
  127997250: 5S ribosomal RNA [K01981]
  127997251: 5S ribosomal RNA [K01981]
  127997252: 5S ribosomal RNA [K01981]
  127997253: 5S ribosomal RNA [K01981]
  127997254: 5S ribosomal RNA [K01981]
  127997255: 5S ribosomal RNA [K01981]
  127997256: 5S ribosomal RNA [K01981]
  127997258: 5S ribosomal RNA [K01981]
  127997259: 5S ribosomal RNA [K01981]
  127997260: 5S ribosomal RNA [K01981]
  127997261: 5S ribosomal RNA [K01981]
  127997262: 5S ribosomal RNA [K01981]
  127997263: 5S ribosomal RNA [K01981]
  127997264: 5S ribosomal RNA [K01981]
  127997265: 5S ribosomal RNA [K01981]
  127997266: 5S ribosomal RNA [K01981]
  127997267: 5S ribosomal RNA [K01981]
  127997268: 5S ribosomal RNA [K01981]
  127997269: 5S ribosomal RNA [K01981]
  127997270: 5S ribosomal RNA [K01981]
  127997271: 5S ribosomal RNA [K01981]
  127997272: 5S ribosomal RNA [K01981]
  127997274: 5S ribosomal RNA [K01981]
  127997275: 5S ribosomal RNA [K01981]
  127997276: 5S ribosomal RNA [K01981]
  127997277: 5S ribosomal RNA [K01981]
  127997278: 5S ribosomal RNA [K01981]
  127997279: 5S ribosomal RNA [K01981]
  127997280: 5S ribosomal RNA [K01981]
  127997281: 5S ribosomal RNA [K01981]
  127997282: 5S ribosomal RNA [K01981]
  127997283: 5S ribosomal RNA [K01981]
  127997284: 5S ribosomal RNA [K01981]
  127997285: 5S ribosomal RNA [K01981]
  127997286: 5S ribosomal RNA [K01981]
  127997287: 5S ribosomal RNA [K01981]
  127997288: 5S ribosomal RNA [K01981]
  127997290: 5S ribosomal RNA [K01981]
  127997291: 5S ribosomal RNA [K01981]
  127997292: 5S ribosomal RNA [K01981]
  127997293: 5S ribosomal RNA [K01981]
  127997294: 5S ribosomal RNA [K01981]
  127997295: 5S ribosomal RNA [K01981]
  127997296: 5S ribosomal RNA [K01981]
  127997297: 5S ribosomal RNA [K01981]
  127997298: 5S ribosomal RNA [K01981]
  127997299: 5S ribosomal RNA [K01981]
  127997300: 5S ribosomal RNA [K01981]
  127997301: 5S ribosomal RNA [K01981]
  127997302: 5S ribosomal RNA [K01981]
  127997303: 5S ribosomal RNA [K01981]
  127997304: 5S ribosomal RNA [K01981]
  127997305: 5S ribosomal RNA [K01981]
  127997306: 5S ribosomal RNA [K01981]
  127997307: 5S ribosomal RNA [K01981]
  127997308: 5S ribosomal RNA [K01981]
  127997309: 5S ribosomal RNA [K01981]
  127997310: 5S ribosomal RNA [K01981]
  127997311: 5S ribosomal RNA [K01981]
  127997312: 5S ribosomal RNA [K01981]
  127997313: 5S ribosomal RNA [K01981]
  127997314: 5S ribosomal RNA [K01981]
  127997315: 5S ribosomal RNA [K01981]
  127997316: 5S ribosomal RNA [K01981]
  127997317: 5S ribosomal RNA [K01981]
  127997318: 5S ribosomal RNA [K01981]
  127997319: 5S ribosomal RNA [K01981]
  127997321: 5S ribosomal RNA [K01981]
  127997322: 5S ribosomal RNA [K01981]
  127997323: 5S ribosomal RNA [K01981]
  127997324: 5S ribosomal RNA [K01981]
  127997325: 5S ribosomal RNA [K01981]
  127997326: 5S ribosomal RNA [K01981]
  127997327: 5S ribosomal RNA [K01981]
  127997328: 5S ribosomal RNA [K01981]
  127997329: 5S ribosomal RNA [K01981]
  127997330: 5S ribosomal RNA [K01981]
  127997331: 5S ribosomal RNA [K01981]
  127997332: 5S ribosomal RNA [K01981]
  127997333: 5S ribosomal RNA [K01981]
  127997334: 5S ribosomal RNA [K01981]
  127997335: 5S ribosomal RNA [K01981]
  127997336: 5S ribosomal RNA [K01981]
  127997337: 5S ribosomal RNA [K01981]
  127997338: 5S ribosomal RNA [K01981]
  127997339: 5S ribosomal RNA [K01981]
  127997340: 5S ribosomal RNA [K01981]
  127997341: 5S ribosomal RNA [K01981]
  127997342: 5S ribosomal RNA [K01981]
  127997343: 5S ribosomal RNA [K01981]
  127997344: 5S ribosomal RNA [K01981]
  127997345: 5S ribosomal RNA [K01981]
  127997346: 5S ribosomal RNA [K01981]
  127997347: 5S ribosomal RNA [K01981]
  127997348: 5S ribosomal RNA [K01981]
  127997349: 5S ribosomal RNA [K01981]
  127997350: 5S ribosomal RNA [K01981]
  127997351: 5S ribosomal RNA [K01981]
  127997352: 5S ribosomal RNA [K01981]
  127997353: 5S ribosomal RNA [K01981]
  127997354: 5S ribosomal RNA [K01981]
  127997355: 5S ribosomal RNA [K01981]
  127997357: 5S ribosomal RNA [K01981]
  127997358: 5S ribosomal RNA [K01981]
  127997359: 5S ribosomal RNA [K01981]
  127997360: 5S ribosomal RNA [K01981]
  127997361: 5S ribosomal RNA [K01981]
  127997362: 5S ribosomal RNA [K01981]
  127997363: 5S ribosomal RNA [K01981]
  127997364: 5S ribosomal RNA [K01981]
  127997365: 5S ribosomal RNA [K01981]
  127997366: 5S ribosomal RNA [K01981]
  127997367: 5S ribosomal RNA [K01981]
  127997368: 5S ribosomal RNA [K01981]
  127997369: 5S ribosomal RNA [K01981]
  127997370: 5S ribosomal RNA [K01981]
  127997371: 5S ribosomal RNA [K01981]
  127997372: 5S ribosomal RNA [K01981]
  127997373: 5S ribosomal RNA [K01981]
  127997374: 5S ribosomal RNA [K01981]
  127997375: 5S ribosomal RNA [K01981]
  127997376: 5S ribosomal RNA [K01981]
  127997377: 5S ribosomal RNA [K01981]
  127997378: 5S ribosomal RNA [K01981]
  127997379: 5S ribosomal RNA [K01981]
  127997380: 5S ribosomal RNA [K01981]
  127997381: 5S ribosomal RNA [K01981]
  127997382: 5S ribosomal RNA [K01981]
  127997383: 5S ribosomal RNA [K01981]
  127997384: 5S ribosomal RNA [K01981]
  127997385: 5S ribosomal RNA [K01981]
  127997386: 5S ribosomal RNA [K01981]
  127997387: 5S ribosomal RNA [K01981]
  127997388: 5S ribosomal RNA [K01981]
  127997389: 5S ribosomal RNA [K01981]
  127997390: 5S ribosomal RNA [K01981]
  127997391: 5S ribosomal RNA [K01981]
  127997393: 5S ribosomal RNA [K01981]
  127997394: 5S ribosomal RNA [K01981]
  127997395: 5S ribosomal RNA [K01981]
  127997396: 5S ribosomal RNA [K01981]
  127997397: 5S ribosomal RNA [K01981]
  127997398: 5S ribosomal RNA [K01981]
  127997399: 5S ribosomal RNA [K01981]
  127997400: 5S ribosomal RNA [K01981]
  127997401: 5S ribosomal RNA [K01981]
  127997402: 5S ribosomal RNA [K01981]
  127997403: 5S ribosomal RNA [K01981]
  127997404: 5S ribosomal RNA [K01981]
  127997405: 5S ribosomal RNA [K01981]
  127997406: 5S ribosomal RNA [K01981]
  127997407: 5S ribosomal RNA [K01981]
  127997409: 5S ribosomal RNA [K01981]
  127997410: 5S ribosomal RNA [K01981]
  127997411: 5S ribosomal RNA [K01981]
  127997412: 5S ribosomal RNA [K01981]
  127997413: 5S ribosomal RNA [K01981]
  127997414: 5S ribosomal RNA [K01981]
  127997415: 5S ribosomal RNA [K01981]
  127997416: 5S ribosomal RNA [K01981]
  127997417: 5S ribosomal RNA [K01981]
  127997418: 5S ribosomal RNA [K01981]
  127997419: 5S ribosomal RNA [K01981]
  127997420: 5S ribosomal RNA [K01981]
  127997421: 5S ribosomal RNA [K01981]
  127997422: 5S ribosomal RNA [K01981]
  127997423: 5S ribosomal RNA [K01981]
  127997425: 5S ribosomal RNA [K01981]
  127997426: 5S ribosomal RNA [K01981]
  127997427: 5S ribosomal RNA [K01981]
  127997428: 5S ribosomal RNA [K01981]
  127997429: 5S ribosomal RNA [K01981]
  127997430: 5S ribosomal RNA [K01981]
  127997431: 5S ribosomal RNA [K01981]
  127997432: 5S ribosomal RNA [K01981]
  127997433: 5S ribosomal RNA [K01981]
  127997434: 5S ribosomal RNA [K01981]
  127997436: 5S ribosomal RNA [K01981]
  127997437: 5S ribosomal RNA [K01981]
  127997438: 5S ribosomal RNA [K01981]
  127997439: 5S ribosomal RNA [K01981]
  127997440: 5S ribosomal RNA [K01981]
  127997441: 5S ribosomal RNA [K01981]
  127997442: 5S ribosomal RNA [K01981]
  127997443: 5S ribosomal RNA [K01981]
  127997444: 5S ribosomal RNA [K01981]
  127997445: 5S ribosomal RNA [K01981]
  127997446: 5S ribosomal RNA [K01981]
  127997447: 5S ribosomal RNA [K01981]
  127997448: 5S ribosomal RNA [K01981]
  127997449: 5S ribosomal RNA [K01981]
  127997450: 5S ribosomal RNA [K01981]
  127997451: 5S ribosomal RNA [K01981]
  127997452: 5S ribosomal RNA [K01981]
  127997453: 5S ribosomal RNA [K01981]
  127997454: 5S ribosomal RNA [K01981]
  127997455: 5S ribosomal RNA [K01981]
  127997456: 5S ribosomal RNA [K01981]
  127997457: 5S ribosomal RNA [K01981]
  127997458: 5S ribosomal RNA [K01981]
  127997459: 5S ribosomal RNA [K01981]
  127997460: 5S ribosomal RNA [K01981]
  127997461: 5S ribosomal RNA [K01981]
  127997462: 5S ribosomal RNA [K01981]
  127997463: 5S ribosomal RNA [K01981]
  127997464: 5S ribosomal RNA [K01981]
  127997465: 5S ribosomal RNA [K01981]
  127997466: 5S ribosomal RNA [K01981]
  127997467: 5S ribosomal RNA [K01981]
  127997468: 5S ribosomal RNA [K01981]
  127997469: 5S ribosomal RNA [K01981]
  127997470: 5S ribosomal RNA [K01981]
  127997471: 5S ribosomal RNA [K01981]
  127997472: 5S ribosomal RNA [K01981]
  127997473: 5S ribosomal RNA [K01981]
  127997474: 5S ribosomal RNA [K01981]
  127997475: 5S ribosomal RNA [K01981]
  127997476: 5S ribosomal RNA [K01981]
  127997477: 5S ribosomal RNA [K01981]
  127997478: 5S ribosomal RNA [K01981]
  127997479: 5S ribosomal RNA [K01981]
  127997480: 5S ribosomal RNA [K01981]
  127997481: 5S ribosomal RNA [K01981]
  127997482: 5S ribosomal RNA [K01981]
  127997483: 5S ribosomal RNA [K01981]
  127997484: 5S ribosomal RNA [K01981]
  127997485: 5S ribosomal RNA [K01981]
  127997486: 5S ribosomal RNA [K01981]
  127997487: 5S ribosomal RNA [K01981]
  127997488: 5S ribosomal RNA [K01981]
  127997489: 5S ribosomal RNA [K01981]
  127997490: 5S ribosomal RNA [K01981]
  127997492: 5S ribosomal RNA [K01981]
  127997493: 5S ribosomal RNA [K01981]
  127997494: 5S ribosomal RNA [K01981]
  127997495: 5S ribosomal RNA [K01981]
  127997496: 5S ribosomal RNA [K01981]
  127997497: 5S ribosomal RNA [K01981]
  127997498: 5S ribosomal RNA [K01981]
  127997499: 5S ribosomal RNA [K01981]
  127997500: 5S ribosomal RNA [K01981]
  127997501: 5S ribosomal RNA [K01981]
  127997502: 5S ribosomal RNA [K01981]
  127997503: 5S ribosomal RNA [K01981]
  127997504: 5S ribosomal RNA [K01981]
  127997505: 5S ribosomal RNA [K01981]
  127997506: 5S ribosomal RNA [K01981]
  127997507: 5S ribosomal RNA [K01981]
  127997508: 5S ribosomal RNA [K01981]
  127997509: 5S ribosomal RNA [K01981]
  127997510: 5S ribosomal RNA [K01981]
  127997511: 5S ribosomal RNA [K01981]
  127997512: 5S ribosomal RNA [K01981]
  127997513: 5S ribosomal RNA [K01981]
  127997514: 5S ribosomal RNA [K01981]
  127997515: 5S ribosomal RNA [K01981]
  127997516: 5S ribosomal RNA [K01981]
  127997517: 5S ribosomal RNA [K01981]
  127997518: 5S ribosomal RNA [K01981]
  127997519: 5S ribosomal RNA [K01981]
  127997520: 5S ribosomal RNA [K01981]
  127997521: 5S ribosomal RNA [K01981]
  127997522: 5S ribosomal RNA [K01981]
  127997523: 5S ribosomal RNA [K01981]
  127997524: 5S ribosomal RNA [K01981]
  127997525: 5S ribosomal RNA [K01981]
  127997526: 5S ribosomal RNA [K01981]
  127997527: 5S ribosomal RNA [K01981]
  127997528: 5S ribosomal RNA [K01981]
  127997529: 5S ribosomal RNA [K01981]
  127997530: 5S ribosomal RNA [K01981]
  127997531: 5S ribosomal RNA [K01981]
  127997532: 5S ribosomal RNA [K01981]
  127997533: 5S ribosomal RNA [K01981]
  127997534: 5S ribosomal RNA [K01981]
  127997535: 5S ribosomal RNA [K01981]
  127997536: 5S ribosomal RNA [K01981]
  127997537: 5S ribosomal RNA [K01981]
  127997538: 5S ribosomal RNA [K01981]
  127997539: 5S ribosomal RNA [K01981]
  127997540: 5S ribosomal RNA [K01981]
  127997541: 5S ribosomal RNA [K01981]
  127997542: 5S ribosomal RNA [K01981]
  127997543: 5S ribosomal RNA [K01981]
  127997544: 5S ribosomal RNA [K01981]
  127997545: 5S ribosomal RNA [K01981]
  127997546: 5S ribosomal RNA [K01981]
  127997547: 5S ribosomal RNA [K01981]
  127997548: 5S ribosomal RNA [K01981]
  127997549: 5S ribosomal RNA [K01981]
  127997550: 5S ribosomal RNA [K01981]
  127997551: 5S ribosomal RNA [K01981]
  127997552: 5S ribosomal RNA [K01981]
  127997553: 5S ribosomal RNA [K01981]
  127997554: 5S ribosomal RNA [K01981]
  127997555: 5S ribosomal RNA [K01981]
  127997556: 5S ribosomal RNA [K01981]
  127997557: 5S ribosomal RNA [K01981]
  127997558: 5S ribosomal RNA [K01981]
  127997559: 5S ribosomal RNA [K01981]
  127997560: 5S ribosomal RNA [K01981]
  127997561: 5S ribosomal RNA [K01981]
  127997562: 5S ribosomal RNA [K01981]
  127997563: 5S ribosomal RNA [K01981]
  127997564: 5S ribosomal RNA [K01981]
  127997565: 5S ribosomal RNA [K01981]
  127997566: 5S ribosomal RNA [K01981]
  127997568: 5S ribosomal RNA [K01981]
  127997569: 5S ribosomal RNA [K01981]
  127997570: 5S ribosomal RNA [K01981]
  127997571: 5S ribosomal RNA [K01981]
  127997572: 5S ribosomal RNA [K01981]
  127997573: 5S ribosomal RNA [K01981]
  127997574: 5S ribosomal RNA [K01981]
  127997575: 5S ribosomal RNA [K01981]
  127997576: 5S ribosomal RNA [K01981]
  127997577: 5S ribosomal RNA [K01981]
  127997578: 5S ribosomal RNA [K01981]
  127997579: 5S ribosomal RNA [K01981]
  127997580: 5S ribosomal RNA [K01981]
  127997581: 5S ribosomal RNA [K01981]
  127997582: 5S ribosomal RNA [K01981]
  127997584: 5S ribosomal RNA [K01981]
  127997585: 5S ribosomal RNA [K01981]
  127997586: 5S ribosomal RNA [K01981]
  127997587: 5S ribosomal RNA [K01981]
  127997588: 5S ribosomal RNA [K01981]
  127997589: 5S ribosomal RNA [K01981]
  127997590: 5S ribosomal RNA [K01981]
  127997591: 5S ribosomal RNA [K01981]
  127997592: 5S ribosomal RNA [K01981]
  127997593: 5S ribosomal RNA [K01981]
  127997594: 5S ribosomal RNA [K01981]
  127997595: 5S ribosomal RNA [K01981]
  127997596: 5S ribosomal RNA [K01981]
  127997597: 5S ribosomal RNA [K01981]
  127997598: 5S ribosomal RNA [K01981]
  127997600: 5S ribosomal RNA [K01981]
  127997601: 5S ribosomal RNA [K01981]
  127997602: 5S ribosomal RNA [K01981]
  127997603: 5S ribosomal RNA [K01981]
  127997604: 5S ribosomal RNA [K01981]
  127997605: 5S ribosomal RNA [K01981]
  127997606: 5S ribosomal RNA [K01981]
  127997607: 5S ribosomal RNA [K01981]
  127997608: 5S ribosomal RNA [K01981]
  127997609: 5S ribosomal RNA [K01981]
  127997610: 5S ribosomal RNA [K01981]
  127997611: 5S ribosomal RNA [K01981]
  127997612: 5S ribosomal RNA [K01981]
  127997613: 5S ribosomal RNA [K01981]
  127997614: 5S ribosomal RNA [K01981]
  127997615: 5S ribosomal RNA [K01981]
  127997616: 5S ribosomal RNA [K01981]
  127997617: 5S ribosomal RNA [K01981]
  127997618: 5S ribosomal RNA [K01981]
  127997619: 5S ribosomal RNA [K01981]
  127997620: 5S ribosomal RNA [K01981]
  127997621: 5S ribosomal RNA [K01981]
  127997622: 5S ribosomal RNA [K01981]
  127997623: 5S ribosomal RNA [K01981]
  127997624: 5S ribosomal RNA [K01981]
  127997626: 5S ribosomal RNA [K01981]
  127997627: 5S ribosomal RNA [K01981]
  127997628: 5S ribosomal RNA [K01981]
  127997629: 5S ribosomal RNA [K01981]
  127997630: 5S ribosomal RNA [K01981]
  127997631: 5S ribosomal RNA [K01981]
  127997632: 5S ribosomal RNA [K01981]
  127997633: 5S ribosomal RNA [K01981]
  127997634: 5S ribosomal RNA [K01981]
  127997635: 5S ribosomal RNA [K01981]
  127997636: 5S ribosomal RNA [K01981]
  127997637: 5S ribosomal RNA [K01981]
  127997638: 5S ribosomal RNA [K01981]
  127997639: 5S ribosomal RNA [K01981]
  127997640: 5S ribosomal RNA [K01981]
  127997641: 5S ribosomal RNA [K01981]
  127997642: 5S ribosomal RNA [K01981]
  127997643: 5S ribosomal RNA [K01981]
  127997644: 5S ribosomal RNA [K01981]
  127997645: 5S ribosomal RNA [K01981]
  127997646: 5S ribosomal RNA [K01981]
  127997647: 5S ribosomal RNA [K01981]
  127997648: 5S ribosomal RNA [K01981]
  127997649: 5S ribosomal RNA [K01981]
  127997650: 5S ribosomal RNA [K01981]
  127997651: 5S ribosomal RNA [K01981]
  127997652: 5S ribosomal RNA [K01981]
  127997653: 5S ribosomal RNA [K01981]
  127997654: 5S ribosomal RNA [K01981]
  127997655: 5S ribosomal RNA [K01981]
  127997656: 5S ribosomal RNA [K01981]
  127997657: 5S ribosomal RNA [K01981]
  127997658: 5S ribosomal RNA [K01981]
  127997659: 5S ribosomal RNA [K01981]
  127997660: 5S ribosomal RNA [K01981]
  127997662: 5S ribosomal RNA [K01981]
  127997663: 5S ribosomal RNA [K01981]
  127997664: 5S ribosomal RNA [K01981]
  127997665: 5S ribosomal RNA [K01981]
  127997666: 5S ribosomal RNA [K01981]
  127997667: 5S ribosomal RNA [K01981]
  127997668: 5S ribosomal RNA [K01981]
  127997669: 5S ribosomal RNA [K01981]
  127997670: 5S ribosomal RNA [K01981]
  127997671: 5S ribosomal RNA [K01981]
  127997672: 5S ribosomal RNA [K01981]
  127997673: 5S ribosomal RNA [K01981]
  127997674: 5S ribosomal RNA [K01981]
  127997675: 5S ribosomal RNA [K01981]
  127997676: 5S ribosomal RNA [K01981]
  127997677: 5S ribosomal RNA [K01981]
  127997678: 5S ribosomal RNA [K01981]
  127997679: 5S ribosomal RNA [K01981]
  127997680: 5S ribosomal RNA [K01981]
  127997681: 5S ribosomal RNA [K01981]
  127997682: 5S ribosomal RNA [K01981]
  127997683: 5S ribosomal RNA [K01981]
  127997684: 5S ribosomal RNA [K01981]
  127997685: 5S ribosomal RNA [K01981]
  127997686: 5S ribosomal RNA [K01981]
  127997687: 5S ribosomal RNA [K01981]
  127997688: 5S ribosomal RNA [K01981]
  127997689: 5S ribosomal RNA [K01981]
  127997690: 5S ribosomal RNA [K01981]
  127997691: 5S ribosomal RNA [K01981]
  127997692: 5S ribosomal RNA [K01981]
  127997693: 5S ribosomal RNA [K01981]
  127997694: 5S ribosomal RNA [K01981]
  127997695: 5S ribosomal RNA [K01981]
  127997696: 5S ribosomal RNA [K01981]
  127997698: 5S ribosomal RNA [K01981]
  127997699: 5S ribosomal RNA [K01981]
  127997700: 5S ribosomal RNA [K01981]
  127997701: 5S ribosomal RNA [K01981]
  127997702: 5S ribosomal RNA [K01981]
  127997703: 5S ribosomal RNA [K01981]
  127997704: 5S ribosomal RNA [K01981]
  127997705: 5S ribosomal RNA [K01981]
  127997706: 5S ribosomal RNA [K01981]
  127997707: 5S ribosomal RNA [K01981]
  127997708: 5S ribosomal RNA [K01981]
  127997709: 5S ribosomal RNA [K01981]
  127997710: 5S ribosomal RNA [K01981]
  127997711: 5S ribosomal RNA [K01981]
  127997712: 5S ribosomal RNA [K01981]
  127997713: 5S ribosomal RNA [K01981]
  127997714: 5S ribosomal RNA [K01981]
  127997715: 5S ribosomal RNA [K01981]
  127997716: 5S ribosomal RNA [K01981]
  127997717: 5S ribosomal RNA [K01981]
  127997718: 5S ribosomal RNA [K01981]
  127997719: 5S ribosomal RNA [K01981]
  127997720: 5S ribosomal RNA [K01981]
  127997721: 5S ribosomal RNA [K01981]
  127997722: 5S ribosomal RNA [K01981]
  127997723: 5S ribosomal RNA [K01981]
  127997724: 5S ribosomal RNA [K01981]
  127997725: 5S ribosomal RNA [K01981]
  127997726: 5S ribosomal RNA [K01981]
  127997727: 5S ribosomal RNA [K01981]
  127997728: 5S ribosomal RNA [K01981]
  127997729: 5S ribosomal RNA [K01981]
  127997730: 5S ribosomal RNA [K01981]
  127997731: 5S ribosomal RNA [K01981]
  127997732: 5S ribosomal RNA [K01981]
  127997733: 5S ribosomal RNA [K01981]
  127997734: 5S ribosomal RNA [K01981]
  127997735: 5S ribosomal RNA [K01981]
  127997736: 5S ribosomal RNA [K01981]
  127997737: 5S ribosomal RNA [K01981]
  127997738: 5S ribosomal RNA [K01981]
  127997739: 5S ribosomal RNA [K01981]
  127997740: 5S ribosomal RNA [K01981]
  127997741: 5S ribosomal RNA [K01981]
  127997742: 5S ribosomal RNA [K01981]
  127997744: 5S ribosomal RNA [K01981]
  127997745: 5S ribosomal RNA [K01981]
  127997746: 5S ribosomal RNA [K01981]
  127997747: 5S ribosomal RNA [K01981]
  127997748: 5S ribosomal RNA [K01981]
  127997749: 5S ribosomal RNA [K01981]
  127997750: 5S ribosomal RNA [K01981]
  127997751: 5S ribosomal RNA [K01981]
  127997752: 5S ribosomal RNA [K01981]
  127997753: 5S ribosomal RNA [K01981]
  127997754: 5S ribosomal RNA [K01981]
  127997755: 5S ribosomal RNA [K01981]
  127997756: 5S ribosomal RNA [K01981]
  127997757: 5S ribosomal RNA [K01981]
  127997758: 5S ribosomal RNA [K01981]
  127997760: 5S ribosomal RNA [K01981]
  127997761: 5S ribosomal RNA [K01981]
  127997762: 5S ribosomal RNA [K01981]
  127997763: 5S ribosomal RNA [K01981]
  127997764: 5S ribosomal RNA [K01981]
  127997765: 5S ribosomal RNA [K01981]
  127997766: 5S ribosomal RNA [K01981]
  127997767: 5S ribosomal RNA [K01981]
  127997768: 5S ribosomal RNA [K01981]
  127997769: 5S ribosomal RNA [K01981]
  127997770: 5S ribosomal RNA [K01981]
  127997771: 5S ribosomal RNA [K01981]
  127997772: 5S ribosomal RNA [K01981]
  127997773: 5S ribosomal RNA [K01981]
  127997774: 5S ribosomal RNA [K01981]
  127997775: 5S ribosomal RNA [K01981]
  127997776: 5S ribosomal RNA [K01981]
  127997777: 5S ribosomal RNA [K01981]
  127997778: 5S ribosomal RNA [K01981]
  127997779: 5S ribosomal RNA [K01981]
  127997780: 5S ribosomal RNA [K01981]
  127997781: 5S ribosomal RNA [K01981]
  127997782: 5S ribosomal RNA [K01981]
  127997783: 5S ribosomal RNA [K01981]
  127997784: 5S ribosomal RNA [K01981]
  127997785: 5S ribosomal RNA [K01981]
  127997786: 5S ribosomal RNA [K01981]
  127997787: 5S ribosomal RNA [K01981]
  127997788: 5S ribosomal RNA [K01981]
  127997789: 5S ribosomal RNA [K01981]
  127997790: 5S ribosomal RNA [K01981]
  127997791: 5S ribosomal RNA [K01981]
  127997792: 5S ribosomal RNA [K01981]
  127997793: 5S ribosomal RNA [K01981]
  127997794: 5S ribosomal RNA [K01981]
  127997796: 5S ribosomal RNA [K01981]
  127997797: 5S ribosomal RNA [K01981]
  127997798: 5S ribosomal RNA [K01981]
  127997799: 5S ribosomal RNA [K01981]
  127997800: 5S ribosomal RNA [K01981]
  127997801: 5S ribosomal RNA [K01981]
  127997802: 5S ribosomal RNA [K01981]
  127997803: 5S ribosomal RNA [K01981]
  127997804: 5S ribosomal RNA [K01981]
  127997805: 5S ribosomal RNA [K01981]
  127997806: 5S ribosomal RNA [K01981]
  127997807: 5S ribosomal RNA [K01981]
  127997808: 5S ribosomal RNA [K01981]
  127997809: 5S ribosomal RNA [K01981]
  127997810: 5S ribosomal RNA [K01981]
  127997811: 5S ribosomal RNA [K01981]
  127997812: 5S ribosomal RNA [K01981]
  127997813: 5S ribosomal RNA [K01981]
  127997814: 5S ribosomal RNA [K01981]
  127997815: 5S ribosomal RNA [K01981]
  127997816: 5S ribosomal RNA [K01981]
  127997817: 5S ribosomal RNA [K01981]
  127997818: 5S ribosomal RNA [K01981]
  127997819: 5S ribosomal RNA [K01981]
  127997820: 5S ribosomal RNA [K01981]
  127997822: 5S ribosomal RNA [K01981]
  127997823: 5S ribosomal RNA [K01981]
  127997824: 5S ribosomal RNA [K01981]
  127997825: 5S ribosomal RNA [K01981]
  127997826: 5S ribosomal RNA [K01981]
  127997827: 5S ribosomal RNA [K01981]
  127997828: 5S ribosomal RNA [K01981]
  127997829: 5S ribosomal RNA [K01981]
  127997830: 5S ribosomal RNA [K01981]
  127997831: 5S ribosomal RNA [K01981]
  127997832: 5S ribosomal RNA [K01981]
  127997833: 5S ribosomal RNA [K01981]
  127997834: 5S ribosomal RNA [K01981]
  127997835: 5S ribosomal RNA [K01981]
  127997836: 5S ribosomal RNA [K01981]
  127997837: 5S ribosomal RNA [K01981]
  127997838: 5S ribosomal RNA [K01981]
  127997839: 5S ribosomal RNA [K01981]
  127997840: 5S ribosomal RNA [K01981]
